A KEGG organism pathway
Organism: Hipposideros armiger (great roundleaf bat) (Eukaryotes > Animals > Mammals > Chiroptera)
Genes are placed on KEGG's reference pathway by orthology. The organism may not use every step.

Reaction sequence 1
(1) Pantothenate => D-4'-Phosphopantothenate. ATP + Pantothenate <=> ADP + D-4'-Phosphopantothenate (R03018, EC 2.7.1.33). Catalysed by type II pantothenate kinase: PANK1 (109376124), PANK3 (109379404), PANK2 (109383810).
(2) D-4'-Phosphopantothenate => (R)-4'-Phosphopantothenoyl-L-cysteine. ATP + D-4'-Phosphopantothenate + L-Cysteine <=> AMP + Diphosphate + (R)-4'-Phosphopantothenoyl-L-cysteine (R04230, EC 6.3.2.51). Catalysed by phosphopantothenate---cysteine ligase (ATP): PPCS (109383329).
(3) (R)-4'-Phosphopantothenoyl-L-cysteine => Pantetheine 4'-phosphate. (R)-4'-Phosphopantothenoyl-L-cysteine <=> Pantetheine 4'-phosphate + CO2 (R03269, EC 4.1.1.36). Catalysed by phosphopantothenoylcysteine decarboxylase: PPCDC (109396270).
(4) Pantetheine 4'-phosphate <=> Dephospho-CoA. ATP + Pantetheine 4'-phosphate <=> Diphosphate + Dephospho-CoA (R03035, EC 2.7.7.3). Catalysed by phosphopantetheine adenylyltransferase / dephospho-CoA kinase: COASY (109395775).
(5) Dephospho-CoA => CoA. ATP + Dephospho-CoA <=> ADP + CoA (R00130, EC 2.7.1.24). Catalysed by phosphopantetheine adenylyltransferase / dephospho-CoA kinase: COASY.

Reaction sequence 2
(1) Uracil <=> 5,6-Dihydrouracil. 5,6-Dihydrouracil + NADP+ <=> Uracil + NADPH + H+ (R00978, EC 1.3.1.2). Catalysed by dihydropyrimidine dehydrogenase (NADP+): DPYD (109386016).
(2) 5,6-Dihydrouracil => 3-Ureidopropionate. 5,6-Dihydrouracil + H2O <=> 3-Ureidopropionate (R02269, EC 3.5.2.2). Catalysed by dihydropyrimidinase: DPYS (109394146).
(3) 3-Ureidopropionate => beta-Alanine. 3-Ureidopropionate + H2O <=> beta-Alanine + CO2 + Ammonia (R00905, EC 3.5.1.6). Catalysed by beta-ureidopropionase: UPB1 (109394915).
(4) New starting compound: Thymine => (R)-5,6-Dihydrothymine. (R)-5,6-Dihydrothymine + NADP+ <=> Thymine + NADPH + H+ (R01415, EC 1.3.1.2). Catalysed by dihydropyrimidine dehydrogenase (NADP+): DPYD.
(5) (R)-5,6-Dihydrothymine => (R)-3-Ureidoisobutyrate. (R)-5,6-Dihydrothymine + H2O <=> (R)-3-Ureidoisobutyrate (R03055, EC 3.5.2.2). Catalysed by dihydropyrimidinase: DPYS.
(6) (R)-3-Ureidoisobutyrate => (R)-3-Amino-2-methylpropanoate. (R)-3-Ureidoisobutyrate + H2O <=> (R)-3-Amino-2-methylpropanoate + CO2 + Ammonia (R04666, EC 3.5.1.6). Catalysed by beta-ureidopropionase: UPB1.

Further reactions
* L-Valine <=> 3-Methyl-2-oxobutanoic acid. L-Valine + 2-Oxoglutarate <=> 3-Methyl-2-oxobutanoic acid + L-Glutamate (R01214, EC 2.6.1.42). Catalysed by branched-chain amino acid aminotransferase: BCAT1 (109389263), BCAT2 (109391073).
* L-Aspartate => beta-Alanine. L-Aspartate <=> beta-Alanine + CO2 (R00489, EC 4.1.1.11). Catalysed by sulfinoalanine decarboxylase / aspartate 1-decarboxylase: CSAD (109391788), GADL1 (109394434).
* 3-Aminopropanal => beta-Alanine. 3-Aminopropanal + NAD+ + H2O <=> beta-Alanine + NADH + H+ (R00904, EC 1.2.1.3). Catalysed by aldehyde dehydrogenase (NAD+): ALDH3A2 (109382198), ALDH2 (109382254), ALDH1B1 (109386380), ALDH16A1 (109391108).
* Pantetheine 4'-phosphate <=> Dephospho-CoA. Dephospho-CoA + H2O <=> Pantetheine 4'-phosphate + AMP (R03036, EC 3.6.1.9). Catalysed by ectonucleotide pyrophosphatase/phosphodiesterase family member 1/3: ENPP1 (109393835).
* CoA + Apo-[acyl-carrier protein] => Acyl-carrier protein + Adenosine 3',5'-bisphosphate. CoA + Apo-[acyl-carrier protein] <=> Adenosine 3',5'-bisphosphate + Acyl-carrier protein (R01625, EC 2.7.8.-). Catalysed by 4'-phosphopantetheinyl transferase: AASDHPPT (109396579).
* Pantetheine => Pantetheine 4'-phosphate. ATP + Pantetheine <=> ADP + Pantetheine 4'-phosphate (R02971, EC 2.7.1.33). Catalysed by type II pantothenate kinase: PANK1, PANK3, PANK2.
* Pantetheine => Pantothenate. Pantetheine + H2O <=> Pantothenate + Cysteamine (R02973, EC 3.5.1.92). Catalysed by pantetheine hydrolase: VNN1 (109372141), 109372142, 109372153, 109395289.
* N-((R)-Pantothenoyl)-L-cysteine => (R)-4'-Phosphopantothenoyl-L-cysteine. ATP + N-((R)-Pantothenoyl)-L-cysteine <=> ADP + (R)-4'-Phosphopantothenoyl-L-cysteine (R04391, EC 2.7.1.33). Catalysed by type II pantothenate kinase: PANK1, PANK3, PANK2.

This pathway is Pantothenate and CoA biosynthesis - Hipposideros armiger (great roundleaf bat).
KEGG pathway hai00770
Class: Metabolism > Metabolism of cofactors and vitamins

Modules complete in this genome
* Pyrimidine degradation, uracil => beta-alanine, thymine => 3-aminoisobutanoate (M00046)
* Coenzyme A biosynthesis, pantothenate => CoA (M00120)
